Organism: Actinomadura madurae. Proteins placed by automatic annotation (unreviewed entries).

Member. Genes: SAMN04489713_12364 (A0A1I5WAE3)
  1,2-di-(9Z-octadecenoyl)-sn-glycero-3-cytidine-5'-diphosphate + 1D-myo-inositol 3-phosphate = 1,2-di-(9Z-octadecenoyl)-sn-glycero-3-phospho-(1D-myo-inositol-3-phosphate) + CMP + H(+) [RHEA:61216]
  a CDP-1,2-diacyl-sn-glycerol + 1D-myo-inositol 3-phosphate = a 1,2-diacyl-sn-glycero-3-phospho-(1D-myo-inositol-3-phosphate) + CMP + H(+) [RHEA:60504]

Pathway: phosphatidylinositol phosphate biosynthesis (phospholipid metabolism) in Actinomadura madurae.
